Clusters of the STRING functional association network
Organism: Acinetobacter gerneri

Mixed, incl. MobA/MobL protein, and Conjugal transfer protein TraD: F960_00010; F960_00011; GCA_000747725_00118; F960_03871; F960_03870; F960_03869; F960_00327; F960_00328; F960_00329; GCA_000747725_00237; F960_00291; F960_00292; F960_00293; F960_00294; F960_00283; F960_00284; F960_00255; F960_00256; F960_00257
Mixed, incl. MobA/MobL protein, and Conjugal transfer protein TraD: F960_00010; F960_00011; GCA_000747725_00118; F960_00327; F960_00328; F960_00329; GCA_000747725_00237; F960_00291; F960_00292; F960_00293; F960_00294; F960_00283; F960_00284
Mixed, incl. AAA domain, and Conjugal transfer protein TraD: F960_00291; F960_00292; F960_00293; F960_00294; F960_00283; F960_00284
Primosome, and DHHA1 domain: F960_03064; dnaG; F960_04170; priA; F960_03698
Mixed, incl. DNA strand exchange activity, and Citrate transporter: F960_00288; F960_00289; F960_00290; F960_00099; F960_00105; F960_00106; F960_04240; F960_04241; F960_04242; F960_04243; F960_04244; F960_03314; F960_03315; F960_03665
DNA strand exchange activity, and EamA-like transporter family: F960_00288; F960_00099; F960_04240; F960_03314; F960_03315; F960_03665
Mixed, incl. Single-stranded DNA binding, and Arginine and proline metabolism: F960_03188; F960_03189; F960_03192; F960_02934; F960_02938
Mostly uncharacterized, incl. Biological process involved in symbiotic interaction, and Lambda repressor-like, DNA-binding domain superfamily: F960_00222; F960_01912; F960_01914; F960_01915; F960_01916; F960_01917; F960_01918; F960_01919; F960_01920; F960_01921; F960_01922; F960_01923; F960_01924; F960_01925; F960_01926; F960_01927; F960_01928; F960_01929; F960_01930; F960_01931; F960_01932; F960_01933; F960_01934; F960_01935; F960_01936; F960_01937; F960_01938; F960_01939; F960_01940; F960_01941; F960_01942; F960_01943; F960_01944; F960_01945; F960_01946; F960_01947; F960_01948; F960_01949; F960_01950; F960_01951; F960_01953; F960_01954; F960_01955; F960_01956; F960_01957; F960_01958; F960_01959; F960_01960; F960_01961; F960_01962; F960_03415; F960_03364
Mostly uncharacterized, incl. Biological process involved in symbiotic interaction, and BON domain: F960_00222; F960_01912; F960_01914; F960_01915; F960_01916; F960_01917; F960_01918; F960_01919; F960_01920; F960_01921; F960_01922; F960_01923; F960_01924; F960_01925; F960_01926; F960_01927; F960_01928; F960_01929; F960_01930; F960_01931; F960_01932; F960_01933; F960_01934; F960_01935; F960_01936; F960_01937; F960_01938; F960_01939; F960_01940; F960_01948; F960_01953; F960_01955; F960_01958; F960_01961; F960_03415; F960_03364
Mostly uncharacterized, incl. Biological process involved in symbiotic interaction, and NlpE N-terminal domain: F960_01912; F960_01914; F960_01915; F960_01917; F960_01918; F960_01919; F960_01920; F960_01921; F960_01922; F960_01923; F960_01924; F960_01925; F960_01926; F960_01927; F960_01928; F960_01929; F960_01930; F960_01931; F960_01932; F960_01933; F960_01934; F960_01935; F960_01936; F960_01938; F960_01939; F960_01940; F960_01948; F960_01953; F960_01955; F960_01958; F960_01961
Mostly uncharacterized, incl. Biological process involved in symbiotic interaction, and Beta-galactosidase complex: F960_01919; F960_01920; F960_01921; F960_01925; F960_01926; F960_01927; F960_01928; F960_01929; F960_01930; F960_01931; F960_01932; F960_01933; F960_01934; F960_01935; F960_01936; F960_01938; F960_01939; F960_01940; F960_01948; F960_01953; F960_01955; F960_01958; F960_01961
Mostly uncharacterized, incl. Entry into host, and Protein processing: F960_01919; F960_01920; F960_01921; F960_01925; F960_01930; F960_01931; F960_01932; F960_01933; F960_01934; F960_01935; F960_01936
Mixed, incl. Proteolysis: F960_01925; F960_01930; F960_01931; F960_01932; F960_01933
DNA polymerase complex: dnaX; F960_03193; F960_03813; F960_01502; F960_03530
Mixed, incl. Modulation by symbiont of host process, and Lambda repressor-like, DNA-binding domain superfamily: F960_01938; F960_01939; F960_01940; F960_01948; F960_01953
Mostly uncharacterized, incl. Entry into host: F960_01914; F960_01915; F960_01917; F960_01918; F960_01922; F960_01923; F960_01924
Mostly uncharacterized, incl. DNA condensation, and Zinc finger, DksA/TraR C4-type: F960_01941; F960_01942; F960_01943; F960_01944; F960_01945; F960_01946; F960_01947; F960_01949; F960_01950; F960_01951; F960_01954; F960_01956; F960_01957; F960_01959; F960_01960; F960_01962
Mixed, incl. Helix-turn-helix XRE-family like proteins, and Lysozyme-like domain superfamily: F960_01941; F960_01942; F960_01943; F960_01944; F960_01945; F960_01946; F960_01947
Mixed, incl. DNA condensation, and Zinc finger, DksA/TraR C4-type: F960_01954; F960_01956; F960_01957; F960_01959; F960_01960; F960_01962
Mixed, incl. Protease binding, and UPF0145 domain superfamily: F960_02728; F960_02729; F960_02730; F960_02731; F960_02732; F960_02733; F960_02734; F960_00641; F960_00640; F960_00716; F960_00721; F960_00722; F960_00728
Mixed, incl. DNA topoisomerase activity, and Quorum sensing: F960_02728; F960_02729; F960_02730; F960_02731; F960_02732; F960_02733; F960_02734
Protease binding, and UPF0145 domain superfamily: F960_00641; F960_00640; F960_00716; F960_00721; F960_00722; F960_00728
Mostly uncharacterized, incl. Helix-turn-helix XRE-family like proteins: F960_01612; F960_01611; F960_01610; F960_01609; F960_01608; F960_01607; F960_01606
Mostly uncharacterized, incl. Lysozyme activity, and SAP domain superfamily: F960_01311; F960_01310; F960_01309; F960_01308; F960_01286; F960_01287; F960_01288; F960_01289; F960_01290; F960_01291; F960_01292; F960_01293; F960_01294; F960_01295; F960_01296
Mixed, incl. SAP domain superfamily, and DNA alkylation: F960_01286; F960_01287; F960_01288; F960_01289; F960_01290; F960_01291; F960_01292; F960_01293; F960_01295; F960_01296
Mixed, incl. SAP domain superfamily, and DNA alkylation: F960_01286; F960_01287; F960_01288; F960_01290; F960_01291
Mixed, incl. Lysozyme activity, and Adhesion of symbiont to host: F960_01311; F960_01310; F960_01309; F960_01308; F960_01294
Mixed, incl. Lambda repressor-like, DNA-binding domain superfamily, and HipA-like, C-terminal: F960_00264; F960_00265; F960_00266; F960_00267; F960_00268; F960_00269; F960_01047; F960_01048; F960_00152; F960_00151; F960_00141; F960_00140; F960_00139; F960_00137; F960_00136; F960_00135; F960_00132; F960_01605; F960_01604; F960_01603; F960_01602
HipA-like, C-terminal, and Lambda repressor-like, DNA-binding domain superfamily: F960_01047; F960_01048; F960_00152; F960_00151; F960_00141; F960_00140; F960_00139; F960_00137; F960_00136; F960_00135; F960_00132
HipA-like, C-terminal, and Lambda repressor-like, DNA-binding domain superfamily: F960_00152; F960_00151; F960_00141; F960_00140; F960_00139
Mixed, incl. Regulation of single-species biofilm formation, and Helix-turn-helix XRE-family like proteins: F960_00264; F960_00265; F960_00266; F960_00267; F960_00268; F960_00269
Mixed, incl. AsnC-type HTH domain, and EF-hand domain: F960_02878; F960_02877; F960_02876; F960_02875; F960_02874; F960_02873; F960_02872; F960_01630; F960_01224; F960_01221; F960_02973; trmA; F960_02969; F960_00514; F960_00513
AsnC-type HTH domain, and tRNA (Uracil-5-)-methyltransferase: F960_01630; F960_02973; trmA; F960_02969; F960_00514; F960_00513
Uncharacterized: F960_02878; F960_02877; F960_02876; F960_02875; F960_02874; F960_02873
Horizontal gene transfer, and Response to UV: F960_01822; F960_03824; F960_00965; recG; F960_03977
Mixed, incl. Cytosol aminopeptidase family, N-terminal domain, and Patatin-like phospholipase: F960_00911; F960_00910; F960_00909; F960_00906; F960_00905
Mixed, incl. Ribonuclease H superfamily, and DNA replication: F960_01252; F960_01251; F960_01250; F960_01249; F960_01248; F960_01247; F960_01246; F960_01245
Mixed, incl. Transcriptional regulator TetR, C-terminal, Proteobacteria type, and LysE type translocator: F960_02909; F960_02911; F960_02912; F960_00864; F960_00862; F960_00861; F960_00860; F960_00859; F960_00858; F960_00857
LysE type translocator, and Signal: F960_00864; F960_00860; F960_00859; F960_00858; F960_00857
Mixed, incl. SNARE associated Golgi protein, and EamA-like transporter family: F960_03103; F960_03104; F960_00688; F960_00689; F960_00690; F960_00691
